Glycolysis in Teredinibacter turnerae T7901

Class: Carbohydrate degradation. Proteins placed by automatic annotation (unreviewed entries).

Sub-pathway: D-glyceraldehyde 3-phosphate and glycerone phosphate from D-glucose
Step 2 of 4: glucose-6-phosphate isomerase (EC 5.3.1.9). Genes: pgi (TERTU_0957, C5BQA9)
  alpha-D-glucose 6-phosphate = beta-D-fructose 6-phosphate [RHEA:11816]
Step 4 of 4: fructose-bisphosphate aldolase (EC 4.1.2.13). Genes: fbaA (TERTU_0959, C5BQB1)
  beta-D-fructose 1,6-bisphosphate = D-glyceraldehyde 3-phosphate + dihydroxyacetone phosphate [RHEA:14729]

Sub-pathway: D-glyceraldehyde 3-phosphate from glycerone phosphate
Step 1 of 1: triose-phosphate isomerase (EC 5.3.1.1). Genes: tpiA (TERTU_3261, C5BPZ9)
  D-glyceraldehyde 3-phosphate = dihydroxyacetone phosphate [RHEA:18585]

Sub-pathway: pyruvate from D-glyceraldehyde 3-phosphate
Step 4 of 5: phosphopyruvate hydratase (EC 4.2.1.11). Genes: eno (TERTU_2849, C5BMT5)
  (2R)-2-phosphoglycerate = phosphoenolpyruvate + H2O [RHEA:10164]
Step 5 of 5: pyruvate kinase (EC 2.7.1.40). Genes: TERTU_1841 (C5BHV2), pyk (TERTU_2784, C5BMN1)
  pyruvate + ATP = phosphoenolpyruvate + ADP + H(+) [RHEA:18157]
